CTP biosynthesis via de novo pathway in Marinobacter lipolyticus SM19

Class: Pyrimidine metabolism. Proteins placed by automatic annotation (unreviewed entries).

Sub-pathway: UDP from UMP (UMPK route)
Step 1 of 1: UMP kinase (EC 2.7.4.22). Genes: pyrH (MARLIPOL_16779, R8AWU6)
  UMP + ATP = UDP + ADP [RHEA:24400]

Sub-pathway: CTP from UDP
Step 2 of 2: CTP synthase (glutamine hydrolyzing) (EC 6.3.4.2). Genes: pyrG (MARLIPOL_16539, R8AXF8)
  UTP + L-glutamine + ATP + H2O = CTP + L-glutamate + ADP + phosphate + 2 H(+) [RHEA:26426]
  UTP + NH4(+) + ATP = CTP + ADP + phosphate + 2 H(+) [RHEA:16597]
  L-glutamine + H2O = L-glutamate + NH4(+) [RHEA:15889]
